Primary immunodeficiency - Chionomys nivalis (European snow vole)
KEGG pathway cnl05340
Organism: Chionomys nivalis (European snow vole) (Eukaryotes > Animals > Mammals > Rodents)
Projected from a reference pathway through KEGG orthologs, so not all of it need apply to this organism.
Only part of this genome's gene assignments is listed here.
Class: Human Diseases > Immune disease

Genes:
Ada (130881570): adenosine deaminase [K01488; EC 3.5.4.4]
Ung (130871633): uracil-DNA glycosylase [K03648; EC 3.2.2.27]
Tnfrsf13c (130889120): tumor necrosis factor receptor superfamily member 13C [K05151]
Tap1 (130890622): ATP-binding cassette, subfamily B (MDR/TAP), member 2 [K05653; EC 7.4.2.14]
Tap2 (130890620): ATP-binding cassette, subfamily B (MDR/TAP), member 3 [K05654; EC 7.4.2.14]
Lck (130883484): lymphocyte cell-specific protein tyrosine kinase [K05856; EC 2.7.10.2]
Cd19 (130880197): B-lymphocyte antigen CD19 [K06465]
Ikbkg (130867268): inhibitor of nuclear factor kappa-B kinase subunit gamma [K07210]
Btk (130867397): Bruton agammaglobulinemia tyrosine kinase [K07370; EC 2.7.10.2]
Blnk (130879547): B-cell linker protein [K07371]
Ciita (130878193): MHC class II transactivator [K08060; EC 2.7.11.1]
Rfx5 (130890136): regulatory factor X 5 [K08061]
Rfxank (130862712): regulatory factor X-associated ankyrin-containing protein [K08062]
Rfxap (130866113): regulatory factor X-associated protein [K08063]
Aire (130861893): autoimmune regulator [K10603]
Rag1 (130881987): V(D)J recombination-activating protein 1 [K10628; EC 2.3.2.27]
Rag2 (130882039): recombination-activating protein 2 [K10988]
Aicda (130870062): activation-induced cytidine deaminase [K10989; EC 3.5.4.38]
Jak3 (130863038): Janus kinase 3 [K11218; EC 2.7.10.2]
Orai1 (130872086): calcium release-activated calcium channel protein 1 [K16056]
